One subsystem of Gut microbiome atlas model msp_0931, a genome-scale metabolic model of unclassified Clostridiales 5 (metagenomic species pangenome msp_0931): 9 reactions.
The model file names no subsystems; reactions are grouped by the subsystem or pathway that their identifiers have in BiGG, VMH, KEGG or MetaCyc, so a group may be only a fragment of its pathway.

1. 5'-deoxy-5-fluorocytidine aminohydrolase, EC 3.5.4.5
   NH3 + Doxifluridine => H2O + H+ + 5'-Deoxy-5-fluorocytidine  (cytosol)

2. 5-fluorouridine monophosphate:diphosphate, EC 2.4.2.10
   PRPP + 5-FU => PPi + 5-Fluorouridine monophosphate  (cytosol)

3. ATP:5-fluorouridine 5'-phosphotransferase, EC 2.7.1.48
   ATP + 5-Fluorouridine <=> ADP + 5-Fluorouridine monophosphate  (cytosol)

4. ATP:5-fluorodeoxyuridine 5'-phosphotransferase, EC 2.7.1.21
   ATP + Floxuridine => ADP + 5-Fluorodeoxyuridine monophosphate  (cytosol)

5. 6-thioinosine 5'-monophosphate:diphosphate, EC 2.4.2.8
   PRPP + Mercaptopurine <=> PPi + 6-Thioinosine 5'-monophosphate  (cytosol)

6. 6-thioinosine 5'-monophosphate:NAD+ oxidoreductase, EC 1.1.1.205
   H2O + NAD + 6-Thioinosine 5'-monophosphate <=> NADH + H+ + 6-Thioxanthine 5'-monophosphate  (cytosol)

7. 6-methylthiopurine 5'-monophosphate ribonucleotide:diphosphate, EC 2.4.2.8
   PRPP + 6-Methylmercaptopurine => PPi + 6-Methylthioinosine-5'-monophosphate  (cytosol)

8. 6-thioguanosine monophosphate:diphosphate, EC 2.4.2.8
   PRPP + Thioguanine <=> PPi + 6-Thioguanosine monophosphate  (cytosol)

9. 6-thioxanthine 5'-monophosphate:L-glutamine amido-ligase, EC 6.3.5.2
   PPi + AMP + L-Glutamate + H+ + 6-Thioguanosine monophosphate => H2O + ATP + L-Glutamine + 6-Thioxanthine 5'-monophosphate  (cytosol)

Subsystem: Drug metabolism - other enzymes